Pathway: Biotin metabolism - Algicella marina
KEGG pathway amaq00780
Organism: Algicella marina (Prokaryotes > Bacteria > Alphaproteobacteria > Algicella)
The steps and any description are KEGG's general ones. This genome's genes are matched to them by orthology.
Class: Metabolism > Metabolism of cofactors and vitamins

[Pimeloyl-ACP biosynthesis, BioC-BioH pathway, malonyl-ACP => pimeloyl-ACP (module M00572, partly present)]
Step 1: Malonyl-[acyl-carrier protein] => Malonyl-[acp] methyl ester. Reaction R09543. No gene is listed for this step.
Step 2: Malonyl-[acp] methyl ester => 3-Ketoglutaryl-[acp] methyl ester. Malonyl-[acp] methyl ester + Malonyl-[acyl-carrier protein] <=> 3-Ketoglutaryl-[acp] methyl ester + CO2 + Acyl-carrier protein (R10115, EC 2.3.1.179, 2.3.1.41). Catalysed by 3-oxoacyl-[acyl-carrier-protein] synthase I: fabB (GO499_18130); 3-oxoacyl-[acyl-carrier-protein] synthase II: fabF (GO499_04740).
Step 3: 3-Ketoglutaryl-[acp] methyl ester => 3-Hydroxyglutaryl-[acp] methyl ester. 3-Ketoglutaryl-[acp] methyl ester + NADPH + H+ <=> 3-Hydroxyglutaryl-[acp] methyl ester + NADP+ (R10116, EC 1.1.1.100). Catalysed by 3-oxoacyl-[acyl-carrier protein] reductase: fabG (GO499_04720), GO499_05255, GO499_09480, GO499_14880.
Step 4: 3-Hydroxyglutaryl-[acp] methyl ester => Enoylglutaryl-[acp] methyl ester. 3-Hydroxyglutaryl-[acp] methyl ester <=> Enoylglutaryl-[acp] methyl ester + H2O (R10117, EC 4.2.1.59). Catalysed by 3-hydroxyacyl-[acyl-carrier-protein] dehydratase: fabZ (GO499_05685).
Step 5: Enoylglutaryl-[acp] methyl ester => Glutaryl-[acp] methyl ester. Enoylglutaryl-[acp] methyl ester + NADPH + H+ <=> Glutaryl-[acp] methyl ester + NADP+ (R10118, EC 1.3.1.10). Catalysed by enoyl-[acyl-carrier protein] reductase I: fabI (GO499_07085), GO499_18135.
Step 6: Glutaryl-[acp] methyl ester => 3-Ketopimeloyl-[acp] methyl ester. Glutaryl-[acp] methyl ester + Malonyl-[acyl-carrier protein] <=> 3-Ketopimeloyl-[acp] methyl ester + CO2 + Acyl-carrier protein (R10119, EC 2.3.1.179, 2.3.1.41). Catalysed by 3-oxoacyl-[acyl-carrier-protein] synthase I: fabB; 3-oxoacyl-[acyl-carrier-protein] synthase II: fabF.
Step 7: 3-Ketopimeloyl-[acp] methyl ester => 3-Hydroxypimeloyl-[acp] methyl ester. 3-Ketopimeloyl-[acp] methyl ester + NADPH + H+ <=> 3-Hydroxypimeloyl-[acp] methyl ester + NADP+ (R10120, EC 1.1.1.100). Catalysed by 3-oxoacyl-[acyl-carrier protein] reductase: fabG, GO499_05255, GO499_09480, GO499_14880.
Step 8: 3-Hydroxypimeloyl-[acp] methyl ester => Enoylpimeloyl-[acp] methyl ester. 3-Hydroxypimeloyl-[acp] methyl ester <=> Enoylpimeloyl-[acp] methyl ester + H2O (R10121, EC 4.2.1.59). Catalysed by 3-hydroxyacyl-[acyl-carrier-protein] dehydratase: fabZ.
Step 9: Enoylpimeloyl-[acp] methyl ester => Pimeloyl-[acyl-carrier protein] methyl ester. Enoylpimeloyl-[acp] methyl ester + NADPH + H+ <=> Pimeloyl-[acyl-carrier protein] methyl ester + NADP+ (R10122, EC 1.3.1.10). Catalysed by enoyl-[acyl-carrier protein] reductase I: fabI, GO499_18135.
Step 10: Pimeloyl-[acyl-carrier protein] methyl ester => Pimeloyl-[acyl-carrier protein]. Reaction R09725. No gene is listed for this step.

[Further reactions]
- Biotin => Biotinyl-5'-AMP. ATP + Biotin <=> Diphosphate + Biotinyl-5'-AMP (R01074, EC 6.3.4.15). Catalysed by BirA family transcriptional regulator, biotin operon repressor / biotin---[acetyl-CoA-carboxylase] ligase: GO499_05210.
- Biotinyl-5'-AMP => Holo-[carboxylase]. Biotinyl-5'-AMP + Apo-[carboxylase] <=> AMP + Holo-[carboxylase] (R05145, EC 6.3.4.15). Catalysed by BirA family transcriptional regulator, biotin operon repressor / biotin---[acetyl-CoA-carboxylase] ligase: GO499_05210.
- Biotin sulfoxide => Biotin. Biotin sulfoxide + NADPH + H+ <=> Biotin + NADP+ + H2O (R10127, EC 1.-.-.-). Catalysed by biotin/methionine sulfoxide reductase: GO499_09610.
